FAD biosynthesis in Caulobacter zeae

Class: Cofactor biosynthesis. Proteins placed by automatic annotation (unreviewed entries).

Sub-pathway: FAD from FMN
Step 1 of 1: FAD synthase (EC 2.7.7.2); riboflavin kinase (EC 2.7.1.26). Genes: SGCZBJ_11780 (A0A2N5DGL8)
  FMN + ATP + H(+) = FAD + diphosphate [RHEA:17237]
  riboflavin + ATP = FMN + ADP + H(+) [RHEA:14357]
